Organism: Hordeum vulgare
Source: MapMan bin assignment (PLAZA 5.0)

Prolyl hydroxylase (9):
Horvu_MOREX_2H01G400200 Horvu_MOREX_5H01G579300 Horvu_MOREX_5H01G639500 Horvu_MOREX_1H01G439500 Horvu_MOREX_1H01G280700 Horvu_MOREX_1H01G214400 Horvu_MOREX_6H01G592600 Horvu_MOREX_4H01G429800 Horvu_MOREX_3H01G156500

MapMan bin: Protein modification > hydroxylation
Identifier: 18.9
Parent bin: Protein modification
Child terms with annotated genes: Protein modification > hydroxylation > prolyl hydroxylase (9)
